One subsystem of AGORA2 Bacillus fordii DSM 16014, a genome-scale metabolic model of Bacillus fordii DSM 16014, version 2.01: 63 reactions and 49 genes.

1. 2,3-Cyclic UMP 3-nucleotidohydrolase, EC 3.1.4.16
   2,3-cyclic UMP(1-) + H2O → 3-UMP(2-) + H+  (cytosol)
   Genes: g.29556.CDS.1106
   MetaNetX MNXR34

2. 2,3-Cyclic CMP 3-nucleotidohydrolase, EC 3.1.4.16
   2,3-Cyclic CMP + H2O → 3-cmp + H+  (cytosol)
   Genes: g.29556.CDS.1106
   MetaNetX MNXR35

3. 2,3-Cyclic AMP 3-nucleotidohydrolase, EC 3.1.4.16
   2,3-Cyclic AMP + H2O → 3-AMP(2-) + H+  (cytosol)
   Genes: g.29556.CDS.1106
   MetaNetX MNXR36

4. 2,3-Cyclic GMP 3-nucleotidohydrolase, EC 3.1.4.16
   2,3-Cyclic GMP + H2O → 3-GMP + H+  (cytosol)
   Genes: g.29556.CDS.1106
   MetaNetX MNXR37

5. deoxycytidine kinase, EC 2.7.1.74
   ATP + Deoxycytidine ⇌ ADP + dCMP + H+  (cytosol)

6. Cytidylate Kinase (dCMP), EC 2.7.4.13, 2.7.4.14, 2.7.4.25
   ATP + dCMP ⇌ ADP + dCDP  (cytosol)
   Genes: g.29556.CDS.2640
   Rhea 25097; KEGG R01665; MetaNetX MNXR97053

7. adenylate kinase (dCTP)
   AMP + dCTP ⇌ ADP + dCDP  (cytosol)
   Genes: 1121090.3.612_17.peg

8. Nucleoside-Diphosphate Kinase (ATP:dCDP), EC 2.7.4.6
   ATP + dCDP ⇌ ADP + dCTP  (cytosol)
   Genes: g.29556.CDS.2974
   Rhea 27681; KEGG R02326; MetaNetX MNXR101939

9. Adenylate Kinase, EC 2.7.4.3
   AMP + ATP ⇌ 2 ADP  (cytosol)
   Genes: 1121090.3.612_17.peg
   Rhea 12976; KEGG R00127; MetaNetX MNXR95450

10. Adentylate Kinase (GTP), EC 2.7.4.10, 2.7.4.4
   AMP + GTP ⇌ ADP + GDP  (cytosol)
   Genes: 1121090.3.612_17.peg
   MetaNetX MNXR95452

11. Adenylate Cyclase, EC 4.6.1.1
   ATP → 3,5-cyclic AMP(1-) + Diphosphate  (cytosol)
   Genes: g.29556.CDS.4006 or g.29556.CDS.4006
   Rhea 15392; KEGG R00089; MetaNetX MNXR95444

12. Adenosine Kinase, EC 2.7.1.20, 2.7.1.74
   Adenosine + ATP → ADP + AMP + H+  (cytosol)
   Genes: g.29556.CDS.729
   Rhea 20827; KEGG R00185; MetaNetX MNXR95456

13. ADPribose Diphosphatase, EC 3.6.1.13
   ADPribose + H2O → AMP + 2 H+ + alpha-D-Ribose 5-phosphate  (cytosol)
   Genes: g.29556.CDS.906
   MetaNetX MNXR95480

14. Adenylyl-Selenate Kinase, EC 2.7.1.25
   Adenylylselenate + ATP → 3-Phosphoadenylylselenate + ADP + H+  (cytosol)
   Genes: 1121090.3.peg.2757
   MetaNetX MNXR68294

15. Adenosine Monophosphate Deaminase, EC 3.5.4.17, 3.5.4.6
   AMP + H2O + H+ → IMP + Ammonium  (cytosol)
   Genes: g.29556.CDS.1160 or g.29556.CDS.1534 or g.29556.CDS.1957
   Rhea 14780; KEGG R00181; MetaNetX MNXR95824

16. Adenylosuccinate Synthase, EC 6.3.4.4
   L-aspartate + GTP + IMP → N6-(1,2-Dicarboxyethyl)-AMP + GDP + 2 H+ + phosphate  (cytosol)
   Genes: 1121090.3.1420.peg
   Rhea 15756; KEGG R01135; MetaNetX MNXR95495

17. IMP Dehydrogenase, EC 1.1.1.205
   H2O + IMP + NAD+ → H+ + NADH + Xanthosine 5-phosphate  (cytosol)
   Genes: 1121090.3.1374_19.peg or 1121090.3.1376_19.peg
   Rhea 11711; KEGG R01130; MetaNetX MNXR100830

18. GMP Synthase, EC 6.3.5.2
   ATP + L-glutamine + H2O + Xanthosine 5-phosphate → AMP + L-glutamate + GMP + 2 H+ + Diphosphate  (cytosol)
   Genes: 1121090.3.816_17.peg
   Rhea 11683; KEGG R01231; MetaNetX MNXR100384

19. Guanylate Kinase (GMP:ATP), EC 2.7.4.8
   ATP + GMP ⇌ ADP + GDP  (cytosol)
   Genes: g.29556.CDS.4051 or g.29556.CDS.4051
   Rhea 20783; KEGG R00332; MetaNetX MNXR100144

20. guanylate kinase (GMPdATP), EC 2.7.4.8
   dATP + GMP ⇌ dADP + GDP  (cytosol)
   Genes: g.29556.CDS.4051
   MetaNetX MNXR69139

21. adenylate kinase (dATP)
   AMP + dATP ⇌ ADP + dADP  (cytosol)
   Genes: 1121090.3.612_17.peg

22. Nucleoside-Diphosphate Kinase (ATP:dADP), EC 2.7.4.6
   ATP + dADP ⇌ ADP + dATP  (cytosol)
   Genes: g.29556.CDS.2974
   Rhea 27677; KEGG R01137; MetaNetX MNXR101940

23. ATP:AMP Phosphotransferase Ec:2.7.4.11
   ATP + dAMP(2-) ⇌ ADP + dADP  (cytosol)
   Genes: g.29556.CDS.743
   MetaNetX MNXR68634

24. 3, 5-Bisphosphate Nucleotidase, EC 3.1.3.7, 3.1.3.97
   H2O + adenosine 3,5-bismonophosphate(4-) → AMP + phosphate  (cytosol)
   Rhea 10043; KEGG R00188; MetaNetX MNXR96321

25. Cytidylate Kinase (CMP), EC 2.7.4.14, 2.7.4.25
   ATP + CMP ⇌ ADP + CDP  (cytosol)
   Genes: g.29556.CDS.2640
   Rhea 11603; KEGG R00512; MetaNetX MNXR97047

26. adenylate kinase (CTP)
   AMP + CTP ⇌ ADP + CDP  (cytosol)
   Genes: 1121090.3.612_17.peg

27. Nucleoside-Diphosphate Kinase (ATP:CDP), EC 2.7.4.6
   ATP + CDP ⇌ ADP + CTP  (cytosol)
   Genes: g.29556.CDS.2974
   Rhea 25240; KEGG R00570; MetaNetX MNXR101936

28. Ribonucleoside-Diphosphate Reductase (CDP), EC 1.17.4.1
   CDP + Reduced thioredoxin → dCDP + H2O + Oxidized thioredoxin  (cytosol)
   Genes: g.29556.CDS.2599 or g.29556.CDS.2373
   KEGG R02024; MetaNetX MNXR104064

29. Deoxyguanylate Kinase (dGMP:ATP), EC 2.7.4.12, 2.7.4.13, 2.7.4.8
   ATP + dGMP ⇌ ADP + dGDP  (cytosol)
   Genes: g.29556.CDS.4051 or g.29556.CDS.4051
   Rhea 12700; KEGG R02090; MetaNetX MNXR97320

30. adenylate kinase (dGTP)
   AMP + dGTP ⇌ ADP + dGDP  (cytosol)
   Genes: 1121090.3.612_17.peg

31. Nucleoside-Diphosphate Kinase (ATP:dGDP), EC 2.7.4.6
   ATP + dGDP ⇌ ADP + dGTP  (cytosol)
   Genes: g.29556.CDS.2974
   Rhea 27693; KEGG R01857; MetaNetX MNXR96118

32. Nucleoside triphosphate tripolyhydrolase, EC 3.1.5.1
   dGTP + H2O → Deoxyguanosine + triphosphate(5-)  (cytosol)
   Genes: g.29556.CDS.720
   MetaNetX MNXR69563

33. adenylate kinase (Inorganic triphosphate), EC 2.7.4.3
   AMP + triphosphate(5-) ⇌ ADP + Diphosphate  (cytosol)
   Genes: g.29556.CDS.743
   MetaNetX MNXR480

34. Deoxyuridine Kinase (ATP:Deoxyuridine), EC 2.7.1.145, 2.7.1.21
   ATP + Deoxyuridine → ADP + dUMP + H+  (cytosol)
   Genes: g.29556.CDS.60
   Rhea 28209; KEGG R02099; MetaNetX MNXR97817

35. Thymidylate Synthase, EC 2.1.1.45
   dUMP + 5,10-Methylenetetrahydrofolate → 7,8-Dihydrofolate + dTMP  (cytosol)
   Genes: 1121090.3.2176_20.peg
   KEGG R02101; MetaNetX MNXR104889

36. DTMP Kinase, EC 2.7.4.12, 2.7.4.13, 2.7.4.9
   ATP + dTMP → ADP + dTDP  (cytosol)
   Genes: g.29556.CDS.433
   Rhea 13520; KEGG R02094; MetaNetX MNXR97804

37. adenylate kinase (dTTP)
   AMP + dTTP ⇌ ADP + dTDP  (cytosol)
   Genes: 1121090.3.612_17.peg

38. Nucleoside-Diphosphate Kinase (ATP:dTDP), EC 2.7.4.6
   ATP + dTDP ⇌ ADP + dTTP  (cytosol)
   Genes: g.29556.CDS.2974
   Rhea 27685; KEGG R02093; MetaNetX MNXR101937

39. ATP:dUMP Phosphotransferase, EC 3.2.1.18
   ATP + dUMP ⇌ ADP + dUDP  (cytosol)
   Genes: g.29556.CDS.4294 or g.29556.CDS.4051
   MetaNetX MNXR70065

40. adenylate kinase (dUTP)
   AMP + dUTP ⇌ ADP + dUDP  (cytosol)
   Genes: 1121090.3.612_17.peg

41. Nucleoside-Diphosphate Kinase (ATP:dUDP), EC 2.7.4.6
   ATP + dUDP ⇌ ADP + dUTP  (cytosol)
   Genes: g.29556.CDS.2974
   Rhea 28585; KEGG R02331; MetaNetX MNXR101938

42. Deoxyuridine Phosphorylase, EC 2.4.2.1, 2.4.2.2, 2.4.2.3, 2.4.2.4
   Deoxyuridine + phosphate ⇌ 2-Deoxy-D-ribose 1-phosphate + uracil  (cytosol)
   Genes: (g.29556.CDS.2889 or g.29556.CDS.3192) or g.29556.CDS.3276
   Rhea 22827; KEGG R02484; MetaNetX MNXR97818

43. Guanosine ribohydrolase, EC 3.2.2.1
   Guanosine + H2O → Guanine + D-ribose  (cytosol)
   Genes: g.29556.CDS.869 or g.29556.CDS.32
   MetaNetX MNXR69180

44. Inosine hydrolase, EC 3.2.2.8
   H2O + Inosine → Hypoxanthine + D-ribose  (cytosol)
   Genes: g.29556.CDS.32 or g.29556.CDS.869
   MetaNetX MNXR69281

45. hypoxanthine dehydrogenase, EC 1.17.1.4
   H2O + Hypoxanthine + NAD+ → H+ + NADH + Xanthine  (cytosol)
   Genes: (g.29556.CDS.4452 or g.29556.CDS.2597 or g.29556.CDS.2701 or g.29556.CDS.2890) or (g.29556.CDS.2156 or g.29556.CDS.2536 or g.29556.CDS.4736) or (g.29556.CDS.2158 or g.29556.CDS.2124)
   Rhea 24673; KEGG R01768; MetaNetX MNXR100747

46. Purine-Nucleoside Phosphorylase (Xanthosine), EC 2.4.2.-, 2.4.2.1
   phosphate + xanthosine ⇌ alpha-D-Ribose 1-phosphate + Xanthine  (cytosol)
   Genes: g.29556.CDS.3192 or g.29556.CDS.2889
   Rhea 27641; KEGG R02297; MetaNetX MNXR103349

47. Purine-Nucleoside Phosphorylase (Adenosine), EC 2.4.2.1
   Adenosine + phosphate ⇌ Adenine + alpha-D-Ribose 1-phosphate  (cytosol)
   Genes: g.29556.CDS.3192 or g.29556.CDS.2889
   Rhea 27645; KEGG R01561; MetaNetX MNXR103343

48. adenine deaminase, EC 3.5.4.2
   Adenine + H2O + H+ → Hypoxanthine + Ammonium  (cytosol)
   Genes: g.29556.CDS.2754 or g.29556.CDS.951 or g.29556.CDS.963
   Rhea 23691; KEGG R01244; MetaNetX MNXR95443

49. Nucleoside-Diphosphate Kinase (ATP:GDP), EC 2.7.4.6
   ATP + GDP ⇌ ADP + GTP  (cytosol)
   Genes: g.29556.CDS.2974
   Rhea 27689; KEGG R00330; MetaNetX MNXR96119

50. Nucleoside-Diphosphate Kinase (ATP:UDP), EC 2.7.4.6
   ATP + UDP ⇌ ADP + UTP  (cytosol)
   Genes: 1121090.3.2115_16.peg
   Rhea 25101; KEGG R00156; MetaNetX MNXR101935

51. CTP Synthase (NH3), EC 6.3.4.2
   ATP + Ammonium + UTP → ADP + CTP + 2 H+ + phosphate  (cytosol)
   Genes: g.29556.CDS.744 or g.29556.CDS.482
   Rhea 16600; KEGG R00571; MetaNetX MNXR96944

52. Uridine triphosphate:AMP phosphotransferase, EC 2.7.4.10
   AMP + UTP ⇌ ADP + UDP  (cytosol)
   Genes: 1121090.3.612_17.peg
   MetaNetX MNXR73615

53. Ribonucleoside-Diphosphate Reductase (ADP), EC 1.17.4.1
   ADP + Reduced thioredoxin → dADP + H2O + Oxidized thioredoxin  (cytosol)
   Genes: g.29556.CDS.2599 or g.29556.CDS.2373
   KEGG R02017; MetaNetX MNXR104060

54. Ribonucleoside-Diphosphate Reductase (GDP), EC 1.17.4.1
   GDP + Reduced thioredoxin → dGDP + H2O + Oxidized thioredoxin  (cytosol)
   Genes: g.29556.CDS.2599 or g.29556.CDS.2373
   KEGG R02019; MetaNetX MNXR104062

55. Ribonucleoside-Diphosphate Reductase (UDP), EC 1.17.4.1
   Reduced thioredoxin + UDP → dUDP + H2O + Oxidized thioredoxin  (cytosol)
   Genes: g.29556.CDS.2599 or g.29556.CDS.2373
   KEGG R02018; MetaNetX MNXR104066

56. Sulfate Adenylyltransferase, EC 2.7.7.4
   ATP + H+ + sulfate → 5-adenylyl sulfate(2-) + Diphosphate  (cytosol)
   Genes: 1121090.3.1846_13.peg or 1121090.3.1848_4.peg
   KEGG R00529; MetaNetX MNXR104240

57. Adenylyl-Sulfate Kinase, EC 2.7.1.25
   5-adenylyl sulfate(2-) + ATP → ADP + H+ + Phosphoadenosine phosphosulfate  (cytosol)
   Genes: 1121090.3.2757.peg
   Rhea 24155; KEGG R00509; MetaNetX MNXR95159

58. Thymidine Kinase (ATP:Thymidine), EC 2.7.1.145, 2.7.1.21
   ATP + Thymidine → ADP + dTMP + H+  (cytosol)
   Genes: g.29556.CDS.60
   KEGG R01567; MetaNetX MNXR104885

59. UMP Kinase, EC 2.7.4.14, 2.7.4.22, 2.7.4.4
   ATP + UMP ⇌ ADP + UDP  (cytosol)
   Genes: 1121090.3.peg.4249
   KEGG R00158; MetaNetX MNXR105118

60. Guanosine Aminohydrolase, EC 3.5.4.15
   Guanosine + H2O + H+ ⇌ Ammonium + xanthosine  (cytosol)
   Genes: g.29556.CDS.3765
   KEGG R02145; MetaNetX MNXR105466

61. Xanthosine hydrolase, EC 3.2.2.8
   H2O + xanthosine → D-ribose + Xanthine  (cytosol)
   Genes: g.29556.CDS.32 or g.29556.CDS.869
   MetaNetX MNXR70077

62. ITPcytidine 5-phosphotransferase, EC 2.7.4.14
   Cytidine + ITP(3-) → CMP + H+ + IDP(3-)  (cytosol)
   Genes: g.29556.CDS.2640
   MetaNetX MNXR73711

63. Nucleoside-Diphosphate Kinase (ATP:IDP), EC 2.7.4.6
   ATP + IDP(3-) ⇌ ADP + ITP(3-)  (cytosol)
   Genes: g.29556.CDS.2974
   Rhea 30350; KEGG R00722; MetaNetX MNXR101941

Genes: g.29556.CDS.1106, g.29556.CDS.2754, g.29556.CDS.951, g.29556.CDS.963, 1121090.3.612_17.peg, g.29556.CDS.743, g.29556.CDS.4006, g.29556.CDS.729, g.29556.CDS.906, 1121090.3.peg.2757, 1121090.3.2757.peg, 1121090.3.1420.peg, g.29556.CDS.1160, g.29556.CDS.1534, g.29556.CDS.1957, g.29556.CDS.744, g.29556.CDS.482, g.29556.CDS.2640, g.29556.CDS.4051, g.29556.CDS.433, g.29556.CDS.60, g.29556.CDS.2889, g.29556.CDS.3192, g.29556.CDS.3276, 1121090.3.816_17.peg, g.29556.CDS.869, g.29556.CDS.32, g.29556.CDS.4452, g.29556.CDS.2597, g.29556.CDS.2701, g.29556.CDS.2890, g.29556.CDS.2156, g.29556.CDS.2536, g.29556.CDS.4736, g.29556.CDS.2158, g.29556.CDS.2124, 1121090.3.1374_19.peg, 1121090.3.1376_19.peg, g.29556.CDS.2974, 1121090.3.2115_16.peg, g.29556.CDS.720, g.29556.CDS.2599, g.29556.CDS.2373, 1121090.3.1846_13.peg, 1121090.3.1848_4.peg, 1121090.3.2176_20.peg, 1121090.3.peg.4249, g.29556.CDS.4294, g.29556.CDS.3765

Subsystem: Nucleotide interconversion